S-adenosyl-L-methionine biosynthesis in Chania multitudinisentens RB-25

Class: Amino-acid biosynthesis. Proteins placed by automatic annotation (unreviewed entries).

Sub-pathway: S-adenosyl-L-methionine from L-methionine
Step 1 of 1: methionine adenosyltransferase (EC 2.5.1.6). Genes: metK (Z042_07035, W0LBS5)
  L-methionine + ATP + H2O = S-adenosyl-L-methionine + phosphate + diphosphate [RHEA:21080]
